Pathway: Fructose and mannose metabolism - Rhodamnia argentea (silver malletwood)
KEGG pathway rarg00051
Organism: Rhodamnia argentea (silver malletwood) (Eukaryotes > Plants > Eudicots > Myrtle family)
The steps and any description are KEGG's general ones. This genome's genes are matched to them by orthology.
Class: Metabolism > Carbohydrate metabolism

GDP-Man biosynthesis, Man => GDP-Man (module M01015, complete in this genome)
Step 1: D-Mannose => D-Mannose 6-phosphate. ATP + D-Mannose <=> ADP + D-Mannose 6-phosphate (R01326, EC 2.7.1.1). Catalysed by hexokinase: 115734177, 115735377, 115738780, 115740589, 115749111.
Step 2: D-Mannose 6-phosphate <=> D-Mannose 1-phosphate (R01818, EC 5.4.2.8). Catalysed by phosphomannomutase: 115743089.
Step 3: D-Mannose 1-phosphate => GDP-mannose. GTP + D-Mannose 1-phosphate <=> Diphosphate + GDP-mannose (R00885, EC 2.7.7.13). Catalysed by mannose-1-phosphate guanylyltransferase: 115730085, 115734750, 115738078, 115743723, 115757504, 125316138.

GDP-L-Fuc biosynthesis, GDP-Man => GDP-L-Fuc (module M01016, complete in this genome)
Step 1: GDP-mannose => GDP-4-dehydro-6-deoxy-D-mannose. GDP-mannose <=> GDP-4-dehydro-6-deoxy-D-mannose + H2O (R00888, EC 4.2.1.47). Catalysed by GDPmannose 4,6-dehydratase: 115728630, 115728903, 115732484, 115732785, 115741152, 115741343, 115752641, 125312970.
Step 2: GDP-4-dehydro-6-deoxy-D-mannose => GDP-L-fucose. GDP-L-fucose + NADP+ <=> GDP-4-dehydro-6-deoxy-D-mannose + NADPH + H+ (R05692, EC 1.1.1.271). Catalysed by GDP-L-fucose synthase: 115736146.

Further reactions
* D-Fructose 6-phosphate <=> D-Mannose 6-phosphate. D-Mannose 6-phosphate <=> D-Fructose 6-phosphate (R00772, EC 5.3.1.8). Catalysed by mannose-6-phosphate isomerase: 115736245.
* D-Fructose => D-Fructose 6-phosphate. ATP + D-Fructose <=> ADP + D-Fructose 6-phosphate (R00760, EC 2.7.1.1, 2.7.1.4). Catalysed by hexokinase: 115734177, 115735377, 115738780, 115740589, 115749111; fructokinase: 115739088, 115742621, 115743412, 115745990.
* D-Fructose 6-phosphate => D-Fructose 1,6-bisphosphate. ATP + D-Fructose 6-phosphate <=> ADP + D-Fructose 1,6-bisphosphate (R00756, EC 2.7.1.11). Catalysed by 6-phosphofructokinase 1: 115726992, 115737575, 115739369, 115740727, 115742695, 115749217, 115755435, 125316653.
* D-Fructose 1,6-bisphosphate => D-Fructose 6-phosphate. D-Fructose 1,6-bisphosphate + H2O <=> D-Fructose 6-phosphate + Orthophosphate (R00762, EC 3.1.3.11). Catalysed by fructose-1,6-bisphosphatase I: 115737648, 115742007, 115742050, 115747351.
* D-Fructose 6-phosphate <=> D-Fructose 1,6-bisphosphate. Diphosphate + D-Fructose 6-phosphate <=> Orthophosphate + D-Fructose 1,6-bisphosphate (R00764, EC 2.7.1.90). Catalysed by diphosphate-dependent phosphofructokinase: 115738594, 115740098, 115750936, 115757044.
* D-Fructose 1,6-bisphosphate <=> D-Glyceraldehyde 3-phosphate. D-Fructose 1,6-bisphosphate <=> Glycerone phosphate + D-Glyceraldehyde 3-phosphate (R01068, EC 4.1.2.13). Catalysed by fructose-bisphosphate aldolase, class I: 115725878, 115729526, 115734547, 115735665, 115741980, 115743566, 115754142.
* D-Glyceraldehyde 3-phosphate <=> Glycerone phosphate (R01015, EC 5.3.1.1). Catalysed by triosephosphate isomerase (TIM): 115728011, 115735831, 115736638.
* beta-D-Fructose 2,6-bisphosphate => D-Fructose 6-phosphate. beta-D-Fructose 2,6-bisphosphate + H2O <=> D-Fructose 6-phosphate + Orthophosphate (R00763, EC 3.1.3.46). Catalysed by 6-phosphofructo-2-kinase / fructose-2,6-biphosphatase 3: 115736567.
* D-Fructose 1-phosphate <=> Glycerone phosphate + D-Glyceraldehyde (R02568, EC 4.1.2.13). Catalysed by fructose-bisphosphate aldolase, class I: 115725878, 115729526, 115734547, 115735665, 115741980, 115743566, 115754142.
* beta-D-Fructose 2,6-bisphosphate => beta-D-Fructose 6-phosphate. beta-D-Fructose 2,6-bisphosphate + H2O <=> beta-D-Fructose 6-phosphate + Orthophosphate (R02731, EC 3.1.3.46). Catalysed by 6-phosphofructo-2-kinase / fructose-2,6-biphosphatase 3: 115736567.
* 1,4-beta-D-Mannan => D-Mannose. 1,4-beta-D-Mannan + (n-1) H2O <=> n D-Mannose (R01332, EC 3.2.1.78). Catalysed by mannan endo-1,4-beta-mannosidase: 115728237, 115733092, 115736208, 115736241, 115752282, 115754524, 115756276, 115757068.
* ADP-mannose => D-Mannose 1-phosphate. ADP-mannose + H2O <=> AMP + D-Mannose 1-phosphate (R02677, EC 3.6.1.21). Catalysed by ADP-sugar diphosphatase: 115731914, 115746444.
* D-Sorbitol <=> D-Fructose. D-Sorbitol + NAD+ <=> D-Fructose + NADH + H+ (R00875, EC 1.1.1.14). Catalysed by L-iditol 2-dehydrogenase: 115742918, 115742940.
* alpha-D-Glucose <=> D-Fructose (R00878, EC 5.3.1.5). Catalysed by xylose isomerase: 115755171.

Modules complete in this genome
* Ascorbate biosynthesis, plants, fructose-6P => ascorbate (M00114)
* GDP-L-Fuc biosynthesis, GDP-Man => GDP-L-Fuc (M01016)
* GDP-Man biosynthesis, Man => GDP-Man (M01015)
* GDP-Man biosynthesis, Fru-6P => GDP-Man (M01000)
